EMBL GEMs Halioglobus pacificus RR3 57: Tyrosine metabolism
Organism: Halioglobus pacificus RR3 57
6 reactions and 3 genes.
The model file names no subsystems; reactions are grouped by the subsystem or pathway that their identifiers have in BiGG, VMH, KEGG or MetaCyc, so a group may be only a fragment of its pathway.

1. 4 Hydroxyphenylpyruvateoxygen oxidoreductase, EC 1.13.11.27
   3-(4-Hydroxyphenyl)pyruvate + O2 -> CO2 + Homogentisate  (cytosol)
   Genes: WP_076001222.1

2. Homogentisateoxygen 1 2 oxidoreductase  decyclizing, EC 1.13.11.5
   O2 + Homogentisate -> H+ + 4 Maleylacetoacetate  (cytosol)

3. Maleylacetoacetate isomerase, EC 5.2.1.2
   4 Maleylacetoacetate -> 4 Fumarylacetoacetate  (cytosol)
   Genes: WP_076001219.1

4. Fumarylacetoacetase, EC 3.7.1.2
   H2O + 4 Fumarylacetoacetate -> Acetoacetate + Fumarate + H+  (cytosol)

5. 5 carboxymethyl 2 hydroxymuconate delta isomerase, EC 5.3.3.10
   5-Carboxymethyl-2-hydroxymuconate -> 5-Carboxy-2-oxohept-3-enedioate  (cytosol)

6. 2-hydroxyhepta-2,4-diene-1,7-dioate isomerase
   2-Hydroxyhepta-2-4-dienedioate <-> 2-Oxohept-3-ene-1,7-dioate  (cytosol)
   Genes: WP_075999621.1